A KEGG organism pathway
Organism: Picrophilus oshimae (Prokaryotes > Archaea > Thermoplasmatota > Picrophilus)
Projected from a reference pathway through KEGG orthologs, so not all of it need apply to this organism.

## Reactions
  2,5-Dichloro-carboxymethylenebut-2-en-4-olide => 2,5-Dichloro-4-oxohex-2-enedioate. 2,5-Dichloro-carboxymethylenebut-2-en-4-olide + H2O <=> 2,5-Dichloro-4-oxohex-2-enedioate (R06835, EC 3.1.1.45). Catalysed by carboxymethylenebutenolidase: PTO1128.
  cis-2-Chloro-4-carboxymethylenebut-2-en-1,4-olide => 2-Chloromaleylacetate. cis-2-Chloro-4-carboxymethylenebut-2-en-1,4-olide + H2O <=> 2-Chloromaleylacetate (R05511, EC 3.1.1.45). Catalysed by carboxymethylenebutenolidase: PTO1128.
  trans-4-Carboxymethylenebut-2-en-4-olide => 2-Maleylacetate. trans-4-Carboxymethylenebut-2-en-4-olide + H2O <=> 2-Maleylacetate (R06838, EC 3.1.1.45). Catalysed by carboxymethylenebutenolidase: PTO1128.
  cis-4-Carboxymethylenebut-2-en-4-olide => 2-Maleylacetate. cis-4-Carboxymethylenebut-2-en-4-olide + H2O <=> 2-Maleylacetate (R03893, EC 3.1.1.45). Catalysed by carboxymethylenebutenolidase: PTO1128.
  Protoanemonin => cis-Acetylacrylate. Protoanemonin + H2O <=> cis-Acetylacrylate (R05510, EC 3.1.1.45). Catalysed by carboxymethylenebutenolidase: PTO1128.
  2,3,5-Trichlorodienelactone => 2,3,5-Trichloromaleylacetate. 2,3,5-Trichlorodienelactone + H2O <=> 2,3,5-Trichloromaleylacetate (R09136, EC 3.1.1.45). Catalysed by carboxymethylenebutenolidase: PTO1128.

The pathway described above: Chlorocyclohexane and chlorobenzene degradation - Picrophilus oshimae
KEGG pathway pto00361
Class: Metabolism > Xenobiotics biodegradation and metabolism
